# Brucella suis bv. 2 PT09172

Carbohydrate-active enzymes of this genome, by CAZy family (locus or protein name [GenBank protein]).
Taxonomy ID: 645170
Lineage: cellular organisms; Bacteria; Pseudomonadati; Pseudomonadota; Alphaproteobacteria; Hyphomicrobiales; Brucellaceae; Brucella/Ochrobactrum group; Brucella; Brucella melitensis group; Brucella suis
Glycoside Hydrolases (GH) in 24 proteins; GlycosylTransferases (GT) in 32 proteins; Carbohydrate Esterases (CE) in 3 proteins; Carbohydrate-Binding Modules (CBM) in 2 proteins

GH3 (1): BSPT2_I0827 (NagZ) [AIB24291.1]
GH23 (4): BSPT2_I1061 [AIB24520.1]; BSPT2_I0062 [AIB23542.1]; BSPT2_I1458 [AIB24914.1]; BSPT2_I1528 [AIB24983.1]
GH25 (3): BSPT2_I1462 [AIB24918.1]; BSPT2_II0446 (fragment) [AIB25880.1]; BSPT2_II0447 (fragment) [AIB25881.1]
GH26 (1): BSPT2_II0501 (fragment) [AIB25935.1]
GH73 (1): BSPT2_I0254 (FlgJ) [AIB23733.1]
GH102 (1): BSPT2_I1874 [AIB25317.1]
GH103 (5): BSPT2_II1261 [AIB26679.1]; BSPT2_II0037 [AIB25472.1]; BSPT2_I0026 [AIB23506.1]; BSPT2_I1463 (fragment) [AIB24919.1]; BSPT2_I1464 (fragment) [AIB24920.1]
GH108 (2): BSPT2_I0851 [AIB24315.1]; BSPT2_I0714 [AIB24183.1]
GH140 (1): BSPT2_II0393 [AIB25827.1]
GHnc (3): BSPT2_I0493 [AIB23965.1]; BSPT2_II1323 [AIB26734.1]; BSPT2_II0036 [AIB25471.1]
GT2 (7): BSPT2_II0385 [AIB25819.1]; BSPT2_II0102 [AIB25537.1]; BSPT2_II0388 [AIB25822.1]; BSPT2_I0316 [AIB23792.1]; BSPT2_I0764 (fragment) [AIB24229.1]; BSPT2_II0072 [AIB25507.1]; BSPT2_II0497 [AIB25931.1]
GT4 (6): BSPT2_II0391 [AIB25825.1]; BSPT2_I1163 [AIB24621.1]; BSPT2_I1174 [AIB24632.1]; BSPT2_I0715 [AIB24184.1]; BSPT2_II0379 [AIB25813.1]; BSPT2_I1517 [AIB24972.1]
GT4+GT4 (1): BSPT2_II0378 [AIB25812.1]
GT19 (1): BSPT2_I0550 [AIB24022.1]
GT25 (2): BSPT2_I0340 [AIB23816.1]; BSPT2_I1620 [AIB25074.1]
GT25+GT121 (1): BSPT2_I1088 (LgtB) [AIB24546.1]
GT26 (1): BSPT2_II0068 [AIB25503.1]
GT28 (1): BSPT2_I1447 (MurG) [AIB24903.1]
GT30 (1): BSPT2_II0177 [AIB25612.1]
GT32 (1): BSPT2_I0588 [AIB24060.1]
GT51 (4): BSPT2_I1122 [AIB24580.1]; BSPT2_I0783 [AIB24248.1]; BSPT2_I0115 [AIB23595.1]; BSPT2_II1210 (MtgA) [AIB26628.1]
GT83 (1): BSPT2_II0104 [AIB25539.1]
GT84+GH189+GH94 (1): BSPT2_I0109 [AIB23589.1]
GT119 (1): BSPT2_I1448 [AIB24904.1]
GTnc (2): BSPT2_I0716 [AIB24185.1]; BSPT2_I1309 [AIB24766.1]
CE4 (1): BSPT2_I1348 [AIB24805.1]
CE9 (1): BSPT2_II0856 (NagA) [AIB26284.1]
CE11 (1): BSPT2_I1439 (LpxC) [AIB24895.1]
CBM50 (2): BSPT2_I1258 [AIB24715.1]; BSPT2_I0816 [AIB24280.1]